Organism: Thiohalobacter thiocyanaticus. Proteins placed by automatic annotation (unreviewed entries).

Member: anhydro-N-acetylmuramic acid kinase (EC 2.7.1.170). Genes: anmK (FOKN1_2754, A0A1Z4VV94), anmK (D6C00_11080, A0A426QKX0)
  1,6-anhydro-N-acetyl-beta-muramate + ATP + H2O = N-acetyl-D-muramate 6-phosphate + ADP + H(+) [RHEA:24952]

Pathway: 1,6-anhydro-N-acetylmuramate degradation (amino-sugar metabolism) in Thiohalobacter thiocyanaticus.
